# RNA biosynthesis > transcriptional regulation > transcription factor (C2H2-ZF)

Organism: Durio zibethinus
Source: MapMan bin assignment (PLAZA 5.0)

Genes assigned to this bin (195):
Duzib248G1497, Duzib084G1412, Duzib170G1045, Duzib248G1014, Duzib084G0528, Duzib205G1952, Duzib093G0692, Duzib052G0881, Duzib211G0245, Duzib052G0649, Duzib151G0151, Duzib116G0592, Duzib251G0818, Duzib114G0860, Duzib138G0610, Duzib147G1634, Duzib264G1305, Duzib133G0348, Duzib128G0817, Duzib116G0505, Duzib138G0074, Duzib170G0300, Duzib133G0989, Duzib187G1780, Duzib093G0684,
Duzib170G0157, Duzib251G0192, Duzib251G0809, Duzib211G0150, Duzib138G1355, Duzib138G0854, Duzib187G1703, Duzib268G0045, Duzib114G0817, Duzib147G1404, Duzib084G0380, Duzib187G1292, Duzib068G0520, Duzib093G2222, Duzib084G1121, Duzib150G0550, Duzib068G1472, Duzib205G1044, Duzib248G0531, Duzib138G1955, Duzib268G1574, Duzib138G1256, Duzib248G0854, Duzib248G0406, Duzib128G1064,
Duzib041G0581, Duzib150G0830, Duzib168G0661, Duzib150G0217, Duzib128G0139, Duzib093G0056, Duzib150G0018, Duzib264G0003, Duzib147G0395, Duzib213G0363, Duzib192G0314, Duzib132G0124, Duzib106G1425, Duzib106G1122, Duzib268G1325, Duzib251G0451, Duzib068G0792, Duzib138G0481, Duzib211G0144, Duzib205G0521, Duzib150G0582, Duzib133G0388, Duzib268G1525, Duzib128G0702, Duzib168G0948,
Duzib150G1611, Duzib084G0597, Duzib114G0625, Duzib068G0063, Duzib170G0990, Duzib151G0499, Duzib248G1237, Duzib106G2013, Duzib168G1581, Duzib106G1870, Duzib205G1708, Duzib268G0585, Duzib168G1567, Duzib168G2180, Duzib205G0090, Duzib177G0266, Duzib248G1292, Duzib160G0106, Duzib168G1582, Duzib248G0614, Duzib187G0104, Duzib264G0306, Duzib177G0329, Duzib093G2175, Duzib213G0747,
Duzib205G2021, Duzib187G0847, Duzib128G0214, Duzib041G0113, Duzib068G0272, Duzib268G1689, Duzib138G1122, Duzib248G0466, Duzib251G0229, Duzib170G0062, Duzib084G0545, Duzib211G0083, Duzib116G0692, Duzib235G0039, Duzib093G0171, Duzib116G0640, Duzib187G0503, Duzib093G0635, Duzib147G0978, Duzib205G1576, Duzib205G1684, Duzib168G1830, Duzib128G1356, Duzib138G1206, Duzib168G1458,
Duzib138G1602, Duzib248G1540, Duzib177G0852, Duzib150G0733, Duzib160G0046, Duzib150G0324, Duzib251G0522, Duzib068G0777, Duzib133G0458, Duzib187G1168, Duzib264G0926, Duzib128G0316, Duzib084G0771, Duzib116G0420, Duzib150G0172, Duzib093G1590, Duzib093G1081, Duzib211G0582, Duzib160G0741, Duzib114G0747, Duzib138G0168, Duzib132G0549, Duzib235G1042, Duzib211G0619, Duzib132G0678,
Duzib093G1804, Duzib248G1271, Duzib248G0418, Duzib251G0738, Duzib093G0585, Duzib128G0488, Duzib211G0426, Duzib268G0575, Duzib177G0590, Duzib132G0452, Duzib133G0059, Duzib093G2099, Duzib128G1715, Duzib168G1365, Duzib212G0130, Duzib192G0448, Duzib093G1257, Duzib264G0961, Duzib068G0794, Duzib168G2014, Duzib041G0079, Duzib106G1240, Duzib151G0736, Duzib052G0399, Duzib132G0752,
Duzib128G0084, Duzib132G0848, Duzib128G0212, Duzib133G0217, Duzib268G1634, Duzib128G0643, Duzib052G1103, Duzib093G1517, Duzib170G0261, Duzib133G0638, Duzib138G0749, Duzib068G0009, Duzib187G1776, Duzib150G1325, Duzib150G1583, Duzib106G1499, Duzib106G0228, Duzib212G0239, Duzib106G0864, Duzib177G0866

Identifier: 15.5.15
Parent bin: RNA biosynthesis > transcriptional regulation
